ecHepG2 (ecModels, ecHepG2): Riboflavin metabolism
Organism: Homo sapiens
11 reactions and 9 genes.

1. (arm) (arm_HMR_6509)
   FAD + H2O → pmet_HMR_6509  (cytosol)
   Genes: ENPP3 or ENPP1

2. (No1) (HMR_6509No1)
   4.2735e-07 prot_O14638 [extracellular] + pmet_HMR_6509 [cytosol] → AMP [cytosol] + FMN [cytosol]
   Genes: ENPP3

3. (arm) (arm_HMR_6507)
   FMN + H2O → pmet_HMR_6507  (cytosol)
   Genes: ACP5 or ACP1 or PXYLP1 or ACP6

4. (No1) (HMR_6507No1)
   1.1574e-06 prot_P13686 [extracellular] + pmet_HMR_6507 [cytosol] → Pi [cytosol] + riboflavin [cytosol]
   Genes: ACP5

5. (No1) (HMR_6506No1)
   ATP [cytosol] + riboflavin [cytosol] + 0.0027778 prot_Q969G6 [extracellular] → ADP [cytosol] + FMN [cytosol]
   Genes: RFK

6. (No1) (HMR_6508No1)
   ATP [cytosol] + FMN [cytosol] + 3.7534e-05 prot_Q8NFF5 [extracellular] → FAD [cytosol] + PPi [cytosol]
   Genes: FLAD1

7. (No2) (HMR_6507No2)
   1.0767e-06 prot_P24666 [extracellular] + pmet_HMR_6507 [cytosol] → Pi [cytosol] + riboflavin [cytosol]
   Genes: ACP1

8. (No3) (HMR_6507No3)
   0.00033793 prot_Q8TE99 [extracellular] + pmet_HMR_6507 [cytosol] → Pi [cytosol] + riboflavin [cytosol]
   Genes: PXYLP1

9. (No4) (HMR_6507No4)
   1.1574e-06 prot_Q9NPH0 [extracellular] + pmet_HMR_6507 [cytosol] → Pi [cytosol] + riboflavin [cytosol]
   Genes: ACP6

10. (No2) (HMR_6509No2)
   4.2735e-07 prot_P22413 [extracellular] + pmet_HMR_6509 [cytosol] → AMP [cytosol] + FMN [cytosol]
   Genes: ENPP1

11. (No1) (HMR_6511No1)
   FAD [cytosol] + H+ [cytosol] + NADPH [cytosol] + 0.00092593 prot_P30043 [extracellular] → FADH2 [cytosol] + NADP+ [cytosol]
   Genes: BLVRB

Genes: RFK, ACP5, ACP1, PXYLP1, ACP6, FLAD1, ENPP3, ENPP1, BLVRB